Organism: Cardamine hirsuta
Source: MapMan bin assignment (PLAZA 5.0)

Nucleobase cation transporter (1):
CARHR209770

MapMan bin: Solute transport > carrier-mediated transport > APC superfamily > NCS-1 family
Identifier: 24.2.3.2
Parent bin: Solute transport > carrier-mediated transport > APC superfamily
Child terms with annotated genes: Solute transport > carrier-mediated transport > APC superfamily > NCS-1 family > nucleobase cation transporter (PLUTO) (1)
